# Phytohormone action > abscisic acid > conjugation and degradation

Organism: Oryza sativa ssp. japonica
Source: MapMan bin assignment (PLAZA 5.0)

Phytohormone action > abscisic acid > conjugation and degradation > abscisic acid hydroxylase (3):
LOC4345810, LOC4347261, LOC9269675

Identifier: 11.1.3
Parent bin: Phytohormone action > abscisic acid
Child terms with annotated genes: Phytohormone action > abscisic acid > conjugation and degradation > abscisic acid hydroxylase (3)
